FAD biosynthesis in Desulfocapsa sulfexigens DSM 10523

Class: Cofactor biosynthesis. Proteins placed by automatic annotation (unreviewed entries).

Sub-pathway: FAD from FMN
Step 1 of 1: FAD synthase (EC 2.7.7.2); riboflavin kinase (EC 2.7.1.26). Genes: UWK_02014 (M1P510)
  FMN + ATP + H(+) = FAD + diphosphate [RHEA:17237]
  riboflavin + ATP = FMN + ADP + H(+) [RHEA:14357]
